Fatty acid biosynthesis in Bhargavaea cecembensis DSE10

Class: Lipid metabolism. Proteins placed by automatic annotation (unreviewed entries).

Member: beta-ketoacyl-[acyl-carrier-protein] synthase III (EC 2.3.1.180); branched-chain beta-ketoacyl-[acyl-carrier-protein] synthase (EC 2.3.1.300). Genes: fabH_2 (C772_00326, M7NLC4)
  malonyl-[ACP] + acetyl-CoA + H(+) = 3-oxobutanoyl-[ACP] + CO2 + CoA [RHEA:12080]
  2-methylpropanoyl-CoA + malonyl-[ACP] + H(+) = 4-methyl-3-oxopentanoyl-[ACP] + CO2 + CoA [RHEA:42268]
  3-methylbutanoyl-CoA + malonyl-[ACP] + H(+) = 5-methyl-3-oxohexanoyl-[ACP] + CO2 + CoA [RHEA:42272]
  (2S)-2-methylbutanoyl-CoA + malonyl-[ACP] + H(+) = (4S)-4-methyl-3-oxohexanoyl-[ACP] + CO2 + CoA [RHEA:42276]
Member: 3-oxoacyl-[acyl-carrier-protein] reductase (EC 1.1.1.100). Genes: fabG_1 (C772_00025, M7NKG2), fabG_4 (C772_00566, M7P0V3)
  a (3R)-hydroxyacyl-[ACP] + NADP(+) = a 3-oxoacyl-[ACP] + NADPH + H(+) [RHEA:17397]
Member: beta-ketoacyl-[acyl-carrier-protein] synthase I (EC 2.3.1.41); beta-ketoacyl-[acyl-carrier-protein] synthase II (EC 2.3.1.179). Genes: fabF (C772_00327, M7NHG3)
  a fatty acyl-[ACP] + malonyl-[ACP] + H(+) = a 3-oxoacyl-[ACP] + holo-[ACP] + CO2 [RHEA:22836]
  (9Z)-hexadecenoyl-[ACP] + malonyl-[ACP] + H(+) = 3-oxo-(11Z)-octadecenoyl-[ACP] + holo-[ACP] + CO2 [RHEA:55040]
Other members. Genes: accB (C772_01204, M7NHL5), acpA (C772_00565, M7PAN3)
